MapMan bin: Photosynthesis > photophosphorylation > photosystem II > assembly
Species: Lotus japonicus
Database: MapMan bin assignment (PLAZA 5.0)
Identifier: 1.1.1.3
Parent bin: Photosynthesis > photophosphorylation > photosystem II
Child terms with annotated genes: Photosynthesis > photophosphorylation > photosystem II > assembly > assembly factor (LPA1) (1); Photosynthesis > photophosphorylation > photosystem II > assembly > assembly factor (Psb29) (2); Photosynthesis > photophosphorylation > photosystem II > assembly > assembly factor (Psb32) (1); Photosynthesis > photophosphorylation > photosystem II > assembly > stabilizing factor (Psb33) (1); Photosynthesis > photophosphorylation > photosystem II > assembly > assembly factor (PAM68) (2); Photosynthesis > photophosphorylation > photosystem II > assembly > assembly factor (RBD1) (1); Photosynthesis > photophosphorylation > photosystem II > assembly > chaperone-like assembly factor (SCO2/CYO1) (1); Photosynthesis > photophosphorylation > photosystem II > assembly > assembly factor (TerC) (1); Photosynthesis > photophosphorylation > photosystem II > assembly > assembly factor (LTO1) (1); Photosynthesis > photophosphorylation > photosystem II > assembly > psbA-translation activator (HCF173) (3); Photosynthesis > photophosphorylation > photosystem II > assembly > assembly factor (LPA2) (1); Photosynthesis > photophosphorylation > photosystem II > assembly > psbJ/psbN-translation activator (LPE1) (1); Photosynthesis > photophosphorylation > photosystem II > assembly > thioredoxin (TRX-M) (4); Photosynthesis > photophosphorylation > photosystem II > assembly > LHCII-stabilizing factor  (SEP3) (1); Photosynthesis > photophosphorylation > photosystem II > assembly > membrane fusion protein (VIPP) (3); Photosynthesis > photophosphorylation > photosystem II > assembly > thylakoid biogenesis factor (CPSFL1) (2); Photosynthesis > photophosphorylation > photosystem II > assembly > protein-folding catalyst (FKBP20-2) (1); Photosynthesis > photophosphorylation > photosystem II > assembly > assembly factor (LPA3) (1); Photosynthesis > photophosphorylation > photosystem II > assembly > assembly factor (HCF106) (1); Photosynthesis > photophosphorylation > photosystem II > assembly > assembly factor (HCF136) (1); Photosynthesis > photophosphorylation > photosystem II > assembly > assembly factor (HCF243) (1); Photosynthesis > photophosphorylation > photosystem II > assembly > HCF244-OHP assembly factor complex (4); Photosynthesis > photophosphorylation > photosystem II > assembly > regulatory protein (Psb27) (1); Photosynthesis > photophosphorylation > photosystem II > assembly > regulatory protein (Psb28) (1)

Photosynthesis > photophosphorylation > photosystem II > assembly > assembly factor (LPA1) (1):
Lj1g0010545

Photosynthesis > photophosphorylation > photosystem II > assembly > assembly factor (Psb29) (2):
- Lj3g0013026
- Lj3g0017119

Photosynthesis > photophosphorylation > photosystem II > assembly > assembly factor (Psb32) (1):
- Lj5g0006935

Photosynthesis > photophosphorylation > photosystem II > assembly > stabilizing factor (Psb33) (1):
LjContig00222g0026492

Photosynthesis > photophosphorylation > photosystem II > assembly > assembly factor (PAM68) (2):
- Lj2g0012173
- Lj2g0011165

Photosynthesis > photophosphorylation > photosystem II > assembly > assembly factor (RBD1) (1):
- Lj1g0014721

Photosynthesis > photophosphorylation > photosystem II > assembly > chaperone-like assembly factor (SCO2/CYO1) (1):
- Lj4g0019449

Photosynthesis > photophosphorylation > photosystem II > assembly > assembly factor (TerC) (1):
- Lj5g0012474

Photosynthesis > photophosphorylation > photosystem II > assembly > assembly factor (LTO1) (1):
Lj2g0008610

Photosynthesis > photophosphorylation > photosystem II > assembly > psbA-translation activator (HCF173) (3):
Lj3g0002366 Lj3g0011659 Lj3g0019221

Photosynthesis > photophosphorylation > photosystem II > assembly > assembly factor (LPA2) (1):
- Lj3g0016008

Photosynthesis > photophosphorylation > photosystem II > assembly > psbJ/psbN-translation activator (LPE1) (1):
Lj1g0000789

Photosynthesis > photophosphorylation > photosystem II > assembly > thioredoxin (TRX-M) (4):
- Lj3g0020095
- Lj3g0012482
- Lj1g0017276
- Lj4g0011166

Photosynthesis > photophosphorylation > photosystem II > assembly > LHCII-stabilizing factor  (SEP3) (1):
Lj4g0023884

Photosynthesis > photophosphorylation > photosystem II > assembly > membrane fusion protein (VIPP) (3):
- Lj1g0027383
- Lj3g0023284
- Lj4g0013306

Photosynthesis > photophosphorylation > photosystem II > assembly > thylakoid biogenesis factor (CPSFL1) (2):
- Lj1g0027366
- Lj4g0021830

Photosynthesis > photophosphorylation > photosystem II > assembly > protein-folding catalyst (FKBP20-2) (1):
- Lj3g0011179

Photosynthesis > photophosphorylation > photosystem II > assembly > assembly factor (LPA3) (1):
Lj3g0024544

Photosynthesis > photophosphorylation > photosystem II > assembly > assembly factor (HCF106) (1):
Lj5g0000296

Photosynthesis > photophosphorylation > photosystem II > assembly > assembly factor (HCF136) (1):
Lj3g0024041

Photosynthesis > photophosphorylation > photosystem II > assembly > assembly factor (HCF243) (1):
Lj3g0023579

Photosynthesis > photophosphorylation > photosystem II > assembly > HCF244-OHP assembly factor complex (4):
- Lj1g0012131
- Lj2g0026694
- Lj1g0012573
- Lj5g0019555

Photosynthesis > photophosphorylation > photosystem II > assembly > regulatory protein (Psb27) (1):
Lj3g0001000

Photosynthesis > photophosphorylation > photosystem II > assembly > regulatory protein (Psb28) (1):
Lj5g0017558
